LPS core biosynthesis in Minwuia thermotolerans

Class: Bacterial outer membrane biogenesis. Proteins placed by automatic annotation (unreviewed entries).

Member: lipid IVA 3-deoxy-D-manno-octulosonic acid transferase (EC 2.4.99.12). Genes: CVT23_17175 (A0A2M9FYA1)
  lipid IVA (E. coli) + CMP-3-deoxy-beta-D-manno-octulosonate = alpha-Kdo-(2->6)-lipid IVA (E. coli) + CMP + H(+) [RHEA:28066]
